One subsystem of Gut microbiome atlas model msp_0750, a genome-scale metabolic model of unclassified Lachnoclostridium (metagenomic species pangenome msp_0750): 18 reactions.
The model file names no subsystems; reactions are grouped by the subsystem or pathway that their identifiers have in BiGG, VMH, KEGG or MetaCyc, so a group may be only a fragment of its pathway.

- ATP + H+ + L-Tyrosine + tRNA(Tyr) → PPi + AMP + L-Tyrosyl-tRNA(Tyr) in the cytosol. L-Tyrosine:tRNA(Tyr) ligase (AMP-forming) (EC 6.1.1.1), no gene assigned.
- ATP + L-Alanine + H+ + tRNA(Ala) → PPi + AMP + L-Alanyl-tRNA in the cytosol. L-Alanine:tRNA(Ala) ligase (AMP-forming) (EC 6.1.1.7), no gene assigned.
- ATP + L-Arginine + H+ + tRNA(Arg) → PPi + AMP + L-Arginyl-tRNA in the cytosol. L-Arginine:tRNA(Arg) ligase (AMP-forming) (EC 6.1.1.19), no gene assigned.
- ATP + H+ + L-Asparagine + tRNA(Asn) → PPi + AMP + Asn-tRNA(Asn) in the cytosol. L-Asparagine:tRNA(Asn) ligase (AMP-forming) (EC 6.1.1.22), no gene assigned.
- ATP + H+ + L-Cysteine + tRNA(Cys) → PPi + AMP + L-Cysteinyl-tRNA(Cys) in the cytosol. L-Cysteine:tRNA(Cys) ligase (AMP-forming) (EC 6.1.1.16), no gene assigned.
- ATP + L-Glutamine + H+ + tRNA(Gln) → PPi + AMP + Gln-tRNA(Gln) in the cytosol. L-Glutamine:tRNA(Gln) ligase (AMP-forming) (EC 6.1.1.18), no gene assigned.
- ATP + Glycine + H+ + tRNA(Gly) → PPi + AMP + Glycyl-tRNA(Gly) in the cytosol. Glycine:tRNA(Gly) ligase (AMP-forming) (EC 6.1.1.14), no gene assigned.
- ATP + H+ + L-Histidine + tRNA(His) → PPi + AMP + L-Histidyl-tRNA(His) in the cytosol. L-Histidine:tRNA(His) ligase (AMP-forming) (EC 6.1.1.21), no gene assigned.
- ATP + H+ + L-Isoleucine + tRNA(Ile) → PPi + AMP + L-Isoleucyl-tRNA(Ile) in the cytosol. L-Isoleucine:tRNA(Ile) ligase (AMP-forming) (EC 6.1.1.5), no gene assigned.
- ATP + H+ + L-Leucine + tRNA(Leu) → PPi + AMP + L-Leucyl-tRNA in the cytosol. L-Leucine:tRNA(Leu) ligase (AMP-forming) (EC 6.1.1.4), no gene assigned.
- ATP + L-Methionine + H+ + tRNA(Met) → PPi + AMP + L-Methionyl-tRNA in the cytosol. L-Methionine:tRNAMet ligase (AMP-forming) (EC 6.1.1.10), no gene assigned.
- ATP + L-Phenylalanine + H+ + tRNA(Phe) → PPi + AMP + L-Phenylalanyl-tRNA(Phe) in the cytosol. L-Phenylalanine:tRNA(Ala) ligase (AMP-forming) (EC 6.1.1.20), no gene assigned.
- ATP + H+ + L-Proline + tRNA(Pro) → PPi + AMP + L-Prolyl-tRNA(Pro) in the cytosol. L-Proline:tRNA(Pro) ligase (AMP-forming) (EC 6.1.1.15), no gene assigned.
- ATP + L-Serine + tRNA(Ser) → PPi + AMP + L-Seryl-tRNA(Ser) in the cytosol. L-Serine:tRNA(Ser) ligase (AMP-forming) (EC 6.1.1.11), no gene assigned.
- ATP + L-Threonine + tRNA(Thr) → PPi + AMP + L-Threonyl-tRNA(Thr) in the cytosol. L-Threonine:tRNA(Thr) ligase (AMP-forming) (EC 6.1.1.3), no gene assigned.
- ATP + L-Tryptophan + H+ + tRNA(Trp) → PPi + AMP + L-Tryptophanyl-tRNA(Trp) in the cytosol. L-Tryptophan -tRNA(Trp) ligase (AMP-forming) (EC 6.1.1.2), no gene assigned.
- ATP + H+ + L-Valine + tRNA(Val) → PPi + AMP + L-Valyl-tRNA(Val) in the cytosol. L-Valine:tRNAVal ligase (AMP-forming) (EC 6.1.1.9), no gene assigned.
- ATP + L-Aspartate + H+ + tRNA(Asp) → PPi + AMP + L-Aspartyl-tRNA(Asp) in the cytosol. L-Aspartate:tRNA(Asp) ligase (AMP-forming) (EC 6.1.1.12, 6.1.1.23), no gene assigned.

Subsystem: Aminoacyl-tRNA biosynthesis